Organism: Davidia involucrata
Source: MapMan bin assignment (PLAZA 5.0)

Genes assigned to this bin (1):
- Dinv24893

MapMan bin: Protein modification > phosphorylation > TKL protein kinase superfamily > RLCK-VII receptor-like protein kinase families > receptor-like protein kinase (RLCK-VIIb)
Identifier: 18.4.1.37.2
Parent bin: Protein modification > phosphorylation > TKL protein kinase superfamily > RLCK-VII receptor-like protein kinase families
